A KEGG organism pathway
Organism: Cellulomonas wangleii (Prokaryotes > Bacteria > Actinomycetota > Cellulomonas)
The steps and any description are KEGG's general ones. This genome's genes are matched to them by orthology.

Reaction sequence 1:
1. Pyruvate + Thiamin diphosphate => 2-(alpha-Hydroxyethyl)thiamine diphosphate. Pyruvate + Thiamin diphosphate <=> 2-(alpha-Hydroxyethyl)thiamine diphosphate + CO2 (R00014, EC 1.2.4.1). Catalysed by pyruvate dehydrogenase E1 component: aceE (KG103_10985).
2. 2-(alpha-Hydroxyethyl)thiamine diphosphate + Enzyme N6-(lipoyl)lysine <=> [Dihydrolipoyllysine-residue acetyltransferase] S-acetyldihydrolipoyllysine + Thiamin diphosphate (R03270, EC 1.2.4.1). Catalysed by pyruvate dehydrogenase E1 component: aceE.
3. [Dihydrolipoyllysine-residue acetyltransferase] S-acetyldihydrolipoyllysine => Acetyl-CoA + Enzyme N6-(dihydrolipoyl)lysine. Acetyl-CoA + Enzyme N6-(dihydrolipoyl)lysine <=> CoA + [Dihydrolipoyllysine-residue acetyltransferase] S-acetyldihydrolipoyllysine (R02569, EC 2.3.1.12). Catalysed by pyruvate dehydrogenase E2 component (dihydrolipoyllysine-residue acetyltransferase): sucB (KG103_10775).
Alternative to steps 1-3: Pyruvate => Acetyl-CoA. Pyruvate + CoA + NAD+ <=> Acetyl-CoA + CO2 + NADH + H+ (R00209, EC 1.2.1.104). Catalysed by pyruvate dehydrogenase E1 component: aceE; dihydrolipoyl dehydrogenase: lpdA (KG103_10770); pyruvate dehydrogenase E2 component (dihydrolipoyllysine-residue acetyltransferase): sucB.
4. Enzyme N6-(dihydrolipoyl)lysine <=> Enzyme N6-(lipoyl)lysine. Enzyme N6-(dihydrolipoyl)lysine + NAD+ <=> Enzyme N6-(lipoyl)lysine + NADH + H+ (R07618, EC 1.8.1.4). Catalysed by dihydrolipoyl dehydrogenase: lpdA.

Reaction sequence 2:
1. Octanoyl-[acp] => [Lipoyl-carrier protein E2]-N6-octanoyl-L-lysine. Octanoyl-[acp] + Lipoyl-carrier protein E2 <=> [Lipoyl-carrier protein E2]-N6-octanoyl-L-lysine + Acyl-carrier protein (R12427, EC 2.3.1.181). Catalysed by lipoyl(octanoyl) transferase: lipB (KG103_10805).
2. [Lipoyl-carrier protein E2]-N6-octanoyl-L-lysine => Enzyme N6-(dihydrolipoyl)lysine. [Lipoyl-carrier protein E2]-N6-octanoyl-L-lysine + [Fe-S] cluster scaffold protein carrying a [4Fe-4S]2+ cluster + 2 S-Adenosyl-L-methionine + 2 Reduced [2Fe-2S] ferredoxin + 8 H+ <=> Enzyme N6-(dihydrolipoyl)lysine + [Fe-S] cluster scaffold protein + 2 Hydrogen sulfide + 4 Fe2+ + 2 L-Methionine + 2 5'-Deoxyadenosine + 2 Oxidized [2Fe-2S] ferredoxin (R12423, EC 2.8.1.8). Catalysed by lipoyl synthase: lipA (KG103_10815).
3. From the substrate of step 1: Octanoyl-[acp] => [Glycine cleavage system H]-N6-octanoyl-L-lysine. Octanoyl-[acp] + Glycine cleavage system H <=> [Glycine cleavage system H]-N6-octanoyl-L-lysine + Acyl-carrier protein (R12428, EC 2.3.1.181). Catalysed by lipoyl(octanoyl) transferase: lipB.
4. [Glycine cleavage system H]-N6-octanoyl-L-lysine => Dihydrolipoylprotein. [Glycine cleavage system H]-N6-octanoyl-L-lysine + [Fe-S] cluster scaffold protein carrying a [4Fe-4S]2+ cluster + 2 S-Adenosyl-L-methionine + 2 Reduced [2Fe-2S] ferredoxin + 8 H+ <=> Dihydrolipoylprotein + [Fe-S] cluster scaffold protein + 2 Hydrogen sulfide + 4 Fe2+ + 2 L-Methionine + 2 5'-Deoxyadenosine + 2 Oxidized [2Fe-2S] ferredoxin (R12424, EC 2.8.1.8). Catalysed by lipoyl synthase: lipA.

Reaction sequence 3:
1. Glycine + Lipoylprotein <=> [Protein]-S8-aminomethyldihydrolipoyllysine + CO2 (R03425, EC 1.4.4.2). Catalysed by glycine cleavage system P protein (glycine dehydrogenase): gcvP (KG103_00455).
2. [Protein]-S8-aminomethyldihydrolipoyllysine + Tetrahydrofolate <=> Dihydrolipoylprotein + 5,10-Methylenetetrahydrofolate + Ammonia (R04125, EC 2.1.2.10). Catalysed by glycine cleavage system T protein (aminomethyltransferase): gcvT (KG103_00460).
3. Dihydrolipoylprotein <=> Lipoylprotein. Dihydrolipoylprotein + NAD+ <=> Lipoylprotein + NADH + H+ (R03815, EC 1.8.1.4). Catalysed by dihydrolipoyl dehydrogenase: lpdA.
4. From the substrate of step 2: Glycine + Tetrahydrofolate => Ammonia + 5,10-Methylenetetrahydrofolate. Glycine + Tetrahydrofolate + NAD+ <=> 5,10-Methylenetetrahydrofolate + Ammonia + CO2 + NADH + H+ (R01221, EC 1.4.1.27). Catalysed by glycine cleavage system P protein (glycine dehydrogenase): gcvP; dihydrolipoyl dehydrogenase: lpdA; glycine cleavage system T protein (aminomethyltransferase): gcvT; glycine cleavage system H protein: gcvH (KG103_00465).

Further reactions:
Links Enzyme N6-(dihydrolipoyl)lysine + 2-Methylpropanoyl-CoA and [Dihydrolipoyllysine-residue (2-methylpropanoyl)transferase] S-(2-methylpropanoyl)dihydrolipoyllysine. 2-Methylpropanoyl-CoA + Enzyme N6-(dihydrolipoyl)lysine <=> CoA + [Dihydrolipoyllysine-residue (2-methylpropanoyl)transferase] S-(2-methylpropanoyl)dihydrolipoyllysine (R02662, EC 2.3.1.168). Catalysed by 2-oxoisovalerate dehydrogenase E2 component (dihydrolipoyl transacylase): KG103_17540.
Links Enzyme N6-(dihydrolipoyl)lysine + (S)-2-Methylbutanoyl-CoA and [Dihydrolipoyllysine-residue (2-methylpropanoyl)transferase] S-(2-methylbutanoyl)dihydrolipoyllysine. (S)-2-Methylbutanoyl-CoA + Enzyme N6-(dihydrolipoyl)lysine <=> CoA + [Dihydrolipoyllysine-residue (2-methylpropanoyl)transferase] S-(2-methylbutanoyl)dihydrolipoyllysine (R03174, EC 2.3.1.168). Catalysed by 2-oxoisovalerate dehydrogenase E2 component (dihydrolipoyl transacylase): KG103_17540.
Links Enzyme N6-(dihydrolipoyl)lysine + 3-Methylbutanoyl-CoA and [Dihydrolipoyllysine-residue (2-methylpropanoyl)transferase] S-(3-methylbutanoyl)dihydrolipoyllysine. 3-Methylbutanoyl-CoA + Enzyme N6-(dihydrolipoyl)lysine <=> CoA + [Dihydrolipoyllysine-residue (2-methylpropanoyl)transferase] S-(3-methylbutanoyl)dihydrolipoyllysine (R04097, EC 2.3.1.168). Catalysed by 2-oxoisovalerate dehydrogenase E2 component (dihydrolipoyl transacylase): KG103_17540.
2-Oxoglutarate + Thiamin diphosphate => 3-Carboxy-1-hydroxypropyl-ThPP. 2-Oxoglutarate + Thiamin diphosphate <=> 3-Carboxy-1-hydroxypropyl-ThPP + CO2 (R00621, EC 1.2.4.2). Catalysed by multifunctional 2-oxoglutarate metabolism enzyme: KG103_06285.
3-Carboxy-1-hydroxypropyl-ThPP + Enzyme N6-(lipoyl)lysine <=> [Dihydrolipoyllysine-residue succinyltransferase] S-succinyldihydrolipoyllysine + Thiamin diphosphate (R03316, EC 1.2.4.2). Catalysed by multifunctional 2-oxoglutarate metabolism enzyme: KG103_06285.
Links Thiamin diphosphate + 3-Methyl-2-oxobutanoic acid and 2-Methyl-1-hydroxypropyl-ThPP. 3-Methyl-2-oxobutanoic acid + Thiamin diphosphate <=> 2-Methyl-1-hydroxypropyl-ThPP + CO2 (R07599, EC 1.2.4.4). Catalysed by 2-oxoisovalerate dehydrogenase E1 component subunit alpha: pdhA (KG103_17550); 2-oxoisovalerate dehydrogenase E1 component subunit beta: KG103_17545.
Links 2-Methyl-1-hydroxypropyl-ThPP + Enzyme N6-(lipoyl)lysine and Thiamin diphosphate + [Dihydrolipoyllysine-residue (2-methylpropanoyl)transferase] S-(2-methylpropanoyl)dihydrolipoyllysine. 2-Methyl-1-hydroxypropyl-ThPP + Enzyme N6-(lipoyl)lysine <=> [Dihydrolipoyllysine-residue (2-methylpropanoyl)transferase] S-(2-methylpropanoyl)dihydrolipoyllysine + Thiamin diphosphate (R07600, EC 1.2.4.4). Catalysed by 2-oxoisovalerate dehydrogenase E1 component subunit alpha: pdhA; 2-oxoisovalerate dehydrogenase E1 component subunit beta: KG103_17545.
Links Thiamin diphosphate + 4-Methyl-2-oxopentanoate and 3-Methyl-1-hydroxybutyl-ThPP. 4-Methyl-2-oxopentanoate + Thiamin diphosphate <=> 3-Methyl-1-hydroxybutyl-ThPP + CO2 (R07601, EC 1.2.4.4). Catalysed by 2-oxoisovalerate dehydrogenase E1 component subunit alpha: pdhA; 2-oxoisovalerate dehydrogenase E1 component subunit beta: KG103_17545.
Links 3-Methyl-1-hydroxybutyl-ThPP + Enzyme N6-(lipoyl)lysine and Thiamin diphosphate + [Dihydrolipoyllysine-residue (2-methylpropanoyl)transferase] S-(3-methylbutanoyl)dihydrolipoyllysine. 3-Methyl-1-hydroxybutyl-ThPP + Enzyme N6-(lipoyl)lysine <=> [Dihydrolipoyllysine-residue (2-methylpropanoyl)transferase] S-(3-methylbutanoyl)dihydrolipoyllysine + Thiamin diphosphate (R07602, EC 1.2.4.4). Catalysed by 2-oxoisovalerate dehydrogenase E1 component subunit alpha: pdhA; 2-oxoisovalerate dehydrogenase E1 component subunit beta: KG103_17545.
Links Thiamin diphosphate + (S)-3-Methyl-2-oxopentanoic acid and 2-Methyl-1-hydroxybutyl-ThPP. (S)-3-Methyl-2-oxopentanoic acid + Thiamin diphosphate <=> 2-Methyl-1-hydroxybutyl-ThPP + CO2 (R07603, EC 1.2.4.4). Catalysed by 2-oxoisovalerate dehydrogenase E1 component subunit alpha: pdhA; 2-oxoisovalerate dehydrogenase E1 component subunit beta: KG103_17545.
Links 2-Methyl-1-hydroxybutyl-ThPP + Enzyme N6-(lipoyl)lysine and Thiamin diphosphate + [Dihydrolipoyllysine-residue (2-methylpropanoyl)transferase] S-(2-methylbutanoyl)dihydrolipoyllysine. 2-Methyl-1-hydroxybutyl-ThPP + Enzyme N6-(lipoyl)lysine <=> [Dihydrolipoyllysine-residue (2-methylpropanoyl)transferase] S-(2-methylbutanoyl)dihydrolipoyllysine + Thiamin diphosphate (R07604, EC 1.2.4.4). Catalysed by 2-oxoisovalerate dehydrogenase E1 component subunit alpha: pdhA; 2-oxoisovalerate dehydrogenase E1 component subunit beta: KG103_17545.
[Dihydrolipoyllysine-residue succinyltransferase] S-succinyldihydrolipoyllysine => Succinyl-CoA + Enzyme N6-(dihydrolipoyl)lysine. Succinyl-CoA + Enzyme N6-(dihydrolipoyl)lysine <=> CoA + [Dihydrolipoyllysine-residue succinyltransferase] S-succinyldihydrolipoyllysine (R02570, EC 2.3.1.61). Catalysed by multifunctional 2-oxoglutarate metabolism enzyme: KG103_06285.
(R)-Lipoate => Lipoyl-AMP. ATP + (R)-Lipoate <=> Diphosphate + Lipoyl-AMP (R07770, EC 6.3.1.20). Catalysed by lipoate---protein ligase: KG103_06050.
Octanoic acid => [Lipoyl-carrier protein E2]-N6-octanoyl-L-lysine. ATP + Octanoic acid + Lipoyl-carrier protein E2 <=> [Lipoyl-carrier protein E2]-N6-octanoyl-L-lysine + AMP + Diphosphate (R12429, EC 6.3.1.20). Catalysed by lipoate---protein ligase: KG103_06050.
(R)-Lipoate => Lipoylprotein. ATP + (R)-Lipoate + Glycine cleavage system H <=> Lipoylprotein + AMP + Diphosphate (R12433, EC 6.3.1.20). Catalysed by lipoate---protein ligase: KG103_06050.
Dihydrolipoate => Dihydrolipoyl-AMP. ATP + Dihydrolipoate <=> Dihydrolipoyl-AMP + Diphosphate (R12434). Catalysed by lipoate---protein ligase: KG103_06050.
(R)-Lipoate => Enzyme N6-(lipoyl)lysine. ATP + (R)-Lipoate + Lipoyl-carrier protein E2 <=> Enzyme N6-(lipoyl)lysine + AMP + Diphosphate (R12449, EC 6.3.1.20). Catalysed by lipoate---protein ligase: KG103_06050.

The pathway described above: Lipoic acid metabolism - Cellulomonas wangleii
KEGG pathway cwan00785
Class: Metabolism > Metabolism of cofactors and vitamins

Modules complete in this genome:
Glycine cleavage system (M00621)
Pyruvate oxidation, pyruvate => acetyl-CoA (M00307)
Lipoic acid biosynthesis, plants and bacteria, octanoyl-ACP => dihydrolipoyl-E2/H (M00881)
